Alternate Carbon Metabolism in Rhodococcus yunnanensis NBRC 103083
Subsystem of EMBL GEMs Rhodococcus yunnanensis NBRC 103083, a genome-scale metabolic model of Rhodococcus yunnanensis NBRC 103083. It holds 96 reactions and 105 genes.
The model file names no subsystems; reactions are grouped by the subsystem or pathway that their identifiers have in BiGG, VMH, KEGG or MetaCyc, so a group may be only a fragment of its pathway.

1. S-Propane-1,2-diol facilitated transport
   (S)-Propane-1,2-diol [extracellular space] ⇌ (S)-Propane-1,2-diol [cytosol]
   Genes: WP_072807285.1

2. Lacaldehyde reductase (S-propane-1,2-diol forming), EC 1.1.1.77
   H+ + L-Lactaldehyde + NADH ⇌ (S)-Propane-1,2-diol + NAD+  (cytosol)
   Genes: WP_072802368.1 or WP_072803275.1

3. 2-dehydro-D-gluconate reductase (NADH)
   H+ + NADH + 2-Dehydro-D-gluconate → D-Gluconate + NAD+  (cytosol)
   Genes: WP_072804752.1 or WP_072805371.1

4. 5-dehydro-D-gluconate reductase, EC 1.1.1.69
   5-Dehydro-D-gluconate + H+ + NADPH ⇌ D-Gluconate + NADP+  (cytosol)
   Genes: WP_072803264.1

5. Gluconokinase, EC 2.7.1.12
   ATP + D-Gluconate → 6-Phospho-D-gluconate + ADP + H+  (cytosol)
   Genes: WP_072804014.1

6. 2-dehydro-D-gluconate reductase (NADPH), EC 1.1.1.215
   H+ + NADPH + 2-Dehydro-D-gluconate → D-Gluconate + NADP+  (cytosol)
   Genes: WP_072804752.1 or WP_072805371.1

7. 2hh24dd hydratase
   H2O + 2-Hydroxyhepta-2-4-dienedioate → 2,4-Dihydroxyhept-2-enedioate  (cytosol)
   Genes: WP_072803233.1

8. 2,4-dihydroxyhept-2-ene-1,7-dioic acid aldolase, EC 4.1.2.52
   2,4-Dihydroxyhept-2-enedioate → Pyruvate + Succinic semialdehyde  (cytosol)
   Genes: WP_072803232.1 or (WP_072802569.1 and WP_072803232.1)

9. 2-dehydro-3-deoxy-6-phosphogalactonate aldolase, EC 4.1.2.55
   2-Dehydro-3-deoxy-D-galactonate 6-phosphate ⇌ Glyceraldehyde 3-phosphate + Pyruvate  (cytosol)
   Genes: WP_084727639.1

10. Methylisocitrate lyase, EC 4.1.3.30
   Methylisocitrate ⇌ Pyruvate + Succinate  (cytosol)
   Genes: WP_072803996.1 or WP_072807158.1

11. 3-hydroxycinnamate hydroxylase, EC 1.14.13.127
   3-hydroxycinnamic acid + H+ + NADH + O2 → 2,3-dihydroxicinnamic acid + H2O + NAD+  (cytosol)
   Genes: WP_072803545.1

12. 2,3-dihydroxycinnamate 1,2-dioxygenase, EC 1.13.11.16
   2,3-dihydroxicinnamic acid + O2 → H+ + 2-hydroxy-6-ketononatrienedioate  (cytosol)
   Genes: WP_072803188.1

13. 2-hydroxy-6-ketononotrienedioate hydrolase, EC 3.7.1.14
   H2O + 2-hydroxy-6-ketononatrienedioate → Fumarate + H+ + 2-Oxopent-4-enoate  (cytosol)
   Genes: WP_072803801.1

14. 2-oxopent-4-enoate hydratase, EC 4.2.1.80
   H2O + 2-Oxopent-4-enoate → 4-Hydroxy-2-oxopentanoate  (cytosol)
   Genes: WP_072803233.1 or WP_072806154.1

15. 4-hydroxy-2-oxopentanoate aldolase, EC 4.1.3.39
   4-Hydroxy-2-oxopentanoate → Acetaldehyde + Pyruvate  (cytosol)
   Genes: WP_072806111.1

16. Aldehyde dehydrogenase (acetaldehyde, NAD), EC 1.2.1.5
   Acetaldehyde + H2O + NAD+ → Acetate + 2 H+ + NADH  (cytosol)
   Genes: WP_072802558.1 or WP_072803275.1 or WP_072803364.1 or WP_072804907.1 or WP_072805831.1 or WP_072806194.1 or (WP_072801681.1 and WP_072805831.1) or (WP_072802964.1 and WP_072803275.1)

17. Aldehyde dehydrogenase (acetaldehyde, NADP), EC 1.2.1.5
   Acetaldehyde + H2O + NADP+ → Acetate + 2 H+ + NADPH  (cytosol)
   Genes: WP_072803364.1

18. 3-(3-hydroxy-phenyl)propionate hydroxylase, EC 1.14.13.127
   3-(3-hydroxy-phenyl)propionate + H+ + NADH + O2 → 3-(2,3-Dihydroxyphenyl)propanoate + H2O + NAD+  (cytosol)
   Genes: WP_072803545.1

19. 2,3-dihydroxypheylpropionate 1,2-dioxygenase, EC 1.13.11.16
   3-(2,3-Dihydroxyphenyl)propanoate + O2 → H+ + 2-Hydroxy-6-oxonona-2,4-diene-1,9-dioate  (cytosol)
   Genes: WP_072803188.1

20. 2-hydroxy-6-ketonona-2,4-dienedioic acid hydrolase, EC 3.7.1.14
   H2O + 2-Hydroxy-6-oxonona-2,4-diene-1,9-dioate → H+ + 2-Oxopent-4-enoate + Succinate  (cytosol)
   Genes: WP_072803801.1

21. N-acetylglucosamine-6-phosphate deacetylase, EC 3.5.1.25
   N-Acetyl-D-glucosamine 6-phosphate + H2O → Acetate + D-Glucosamine 6-phosphate  (cytosol)

22. Alcohol dehydrogenase (methanol), EC 1.1.1.244
   Methanol + NAD+ ⇌ Formaldehyde + H+ + NADH  (cytosol)
   Genes: WP_084727290.1

23. Alcohol dehydrogenase (glycerol), EC 1.1.1.72
   D-Glyceraldehyde + H+ + NADH ⇌ Glycerol + NAD+  (cytosol)
   Genes: WP_072802385.1 or WP_072802963.1 or WP_072804362.1

24. Glycerol kinase, EC 2.7.1.30
   ATP + Glycerol → ADP + Glycerol 3-phosphate + H+  (cytosol)
   Genes: WP_072807284.1

25. Glycerol-3-phosphatase, EC 3.1.3.21
   Glycerol 3-phosphate + H2O → Glycerol + Phosphate  (cytosol)
   Genes: WP_072805670.1

26. Alcohol dehydrogenase (butanol), EC 1.1.1, 1.1.1.-
   NAD+ + Butanol ⇌ Butanal + H+ + NADH  (cytosol)
   Genes: WP_072804362.1 or WP_084727290.1

27. Aldehyde dehydrogenase (butanal, NAD)
   Butanal + H2O + NAD+ → Butyrate (n-C4:0) + 2 H+ + NADH  (cytosol)
   Genes: WP_072806194.1

28. Aldehyde dehydrogenase (phenylacetaldehyde, NAD), EC 1.2.1.5
   H2O + NAD+ + Phenylacetaldehyde ⇌ 2 H+ + NADH + Phenylacetic acid  (cytosol)
   Genes: WP_084727934.1

29. Phenylacetate-CoA ligase, EC 6.2.1.30
   ATP + CoA + Phenylacetic acid → AMP + Phenylacetyl-CoA + Diphosphate  (cytosol)
   Genes: WP_072802766.1

30. Ring 1,2-phenylacetyl-CoA epoxidase (NADPH)
   H+ + NADPH + O2 + Phenylacetyl-CoA → H2O + NADP+ + Ring 1,2-epoxyphenylacetyl-CoA  (cytosol)
   Genes: WP_072802767.1 and WP_072802768.1 and WP_072802769.1 and WP_072802770.1 and WP_072803050.1

31. Ring 1,2-epoxyphenylacetyl-CoA isomerase (oxepin-CoA forming)
   Ring 1,2-epoxyphenylacetyl-CoA ⇌ 2-oxepin-2(3H)-ylideneacetyl-CoA  (cytosol)
   Genes: WP_084727243.1

32. Oxepin-CoA hydrolase/ 3-oxo-5,6-dehydrosuberyl-CoA semialdehyde dehydrogenase (NADP+)
   2-oxepin-2(3H)-ylideneacetyl-CoA + 2 H2O + NADP+ → 3-oxo-5,6-dehydrosuberyl-CoA + 2 H+ + NADPH  (cytosol)
   Genes: WP_072802773.1

33. 3-oxo-5,6-dehydrosuberyl-CoA thiolase, EC 2.3.1.223
   3-oxo-5,6-dehydrosuberyl-CoA + CoA → 2,3-dehydroadipyl-CoA + Acetyl-CoA  (cytosol)
   Genes: WP_072802505.1 and WP_084727243.1

34. 2,3-dehydroadipyl-CoA hydratase, EC 4.2.1.17
   2,3-dehydroadipyl-CoA + H2O ⇌ (3S)-3-Hydroxyadipyl-CoA  (cytosol)
   Genes: WP_072801966.1 or WP_072803692.1

35. 3-hydroxyadipyl-CoA dehydrogenase (NAD+), EC 1.1.1.35
   (3S)-3-Hydroxyadipyl-CoA + NAD+ ⇌ H+ + NADH + 3-Oxoadipyl-CoA  (cytosol)

36. Aldehyde dehydrogenase (propanal, NADP)
   H2O + NADP+ + Propanal → 2 H+ + NADPH + Propionate (n-C3:0)  (cytosol)
   Genes: WP_072803364.1

37. Acetate-CoA ligase (ADP-forming), EC 6.2.1.13
   ATP + CoA + Propionate (n-C3:0) → ADP + Phosphate + Propanoyl-CoA  (cytosol)
   Genes: WP_072803369.1

38. 2-methylcitrate synthase, EC 2.3.3.5
   H2O + Oxaloacetate + Propanoyl-CoA → 2-Methylcitrate + CoA + H+  (cytosol)
   Genes: WP_072806186.1

39. Arginine deiminase, EC 3.5.3.6
   L-Arginine + H2O → L-Citrulline + Ammonium  (cytosol)
   Genes: WP_072806969.1

40. 3,5-cyclic-nucleotide phosphodiesterase
   H2O + Cyclic diguanosine monophosphate → H+ + 5-Phosphoguanylyl(3->5)guanosine  (cytosol)
   Genes: WP_072802741.1 or WP_072804987.1 or WP_072807246.1 or WP_084727741.1 or WP_084727743.1

41. Formyl-CoA Transferase, EC 2.8.3.16
   Formyl-CoA + Oxalate ⇌ Formate + Oxalyl-CoA  (cytosol)
   Genes: WP_072803041.1

42. Fructose-1-phosphate kinase, EC 2.7.1.56
   ATP + D-Fructose 1-phosphate → ADP + D-Fructose 1,6-bisphosphate + H+  (cytosol)
   Genes: WP_072802020.1

43. Galactonate dehydratase, EC 4.2.1.6
   D-Galactonate → 2-Dehydro-3-deoxy-D-galactonate + H2O  (cytosol)
   Genes: WP_072806106.1

44. 2-dehydro-3-deoxygalactonokinase, EC 2.7.1.58
   2-Dehydro-3-deoxy-D-galactonate + ATP → 2-Dehydro-3-deoxy-D-galactonate 6-phosphate + ADP + H+  (cytosol)

45. Galactokinase, EC 2.7.1.6
   ATP + D-Galactose ⇌ ADP + Alpha-D-Galactose 1-phosphate + H+  (cytosol)
   Genes: WP_072804222.1

46. Glucarate dehydratase, EC 4.2.1.40
   D-Glucarate → 5-Dehydro-4-deoxy-D-glucarate + H2O  (cytosol)
   Genes: WP_072804743.1 or WP_072804747.1

47. 5-dehydro-4-deoxyglucarate aldolase, EC 4.1.2.20
   5-Dehydro-4-deoxy-D-glucarate → 2-Hydroxy-3-oxopropanoate + Pyruvate  (cytosol)
   Genes: WP_072801610.1 or WP_072806514.1

48. Hydroxypyruvate isomerase, EC 5.3.1.22
   Hydroxypyruvate ⇌ 2-Hydroxy-3-oxopropanoate  (cytosol)

49. Hydroxypyruvate reductase (NADH), EC 1.1.1.81
   H+ + Hydroxypyruvate + NADH → (R)-Glycerate + NAD+  (cytosol)
   Genes: WP_072801611.1 or WP_072804741.1 or WP_072804752.1 or WP_072805371.1

50. Hydroxypyruvate reductase (NADPH), EC 1.1.1.81
   H+ + Hydroxypyruvate + NADPH → (R)-Glycerate + NADP+  (cytosol)
   Genes: WP_072804752.1 or WP_072805371.1

51. L-idonate 5-dehydrogenase, EC 1.1.1.366
   5-Dehydro-D-gluconate + H+ + NADH ⇌ L-Idonate + NAD+  (cytosol)
   Genes: WP_072803263.1

52. L-indonate 5-dehydrogenase (NADP), EC 1.1.1.264
   5-Dehydro-D-gluconate + H+ + NADPH → L-Idonate + NADP+  (cytosol)
   Genes: WP_072803263.1

53. Ketoinositol reductase
   Myo-Inositol + NADP+ ⇌ H+ + NADPH + 2-Inosose  (cytosol)
   Genes: WP_072807202.1 or WP_072807204.1

54. B-galactosidase, EC 3.2.1.23
   H2O + Lactose → D-Galactose + D-Glucose  (periplasm)

55. Malate decarboxylating oxidoreductase (decarboxylating), EC 1.1.1.83
   D-Malate + NAD+ → CO2 + NADH + Pyruvate  (cytosol)
   Genes: WP_072803231.1

56. Mannonate oxidoreductase, EC 1.1.1.57
   D-Mannonate + NAD+ ⇌ D-Fructuronate + H+ + NADH  (cytosol)
   Genes: WP_072804724.1

57. Methylmalonyl-CoA mutase, EC 5.4.99.2
   Succinyl-CoA → (R)-Methylmalonyl-CoA  (cytosol)
   Genes: WP_072803026.1 or (WP_072801850.1 and WP_084727167.1)

58. Methylmalonyl-CoA epimerase, EC 5.1.99.1
   (R)-Methylmalonyl-CoA ⇌ (S)-Methylmalonyl-CoA  (cytosol)
   Genes: WP_072802648.1 or WP_084727373.1

59. D-mannonate hydrolyase, EC 4.2.1.8
   D-Mannonate → 2-Dehydro-3-deoxy-D-gluconate + H2O  (cytosol)

60. 2-dehydro-3-deoxygluconokinase, EC 2.7.1.45
   2-Dehydro-3-deoxy-D-gluconate + ATP → 2-Dehydro-3-deoxy-D-gluconate 6-phosphate + ADP + H+  (cytosol)
   Genes: WP_072805943.1

61. Phosphoglycolate phosphatase, EC 3.1.3.18
   2-Phosphoglycolate + H2O → Glycolate + Phosphate  (cytosol)
   Genes: WP_072801824.1 or WP_072801960.1 or WP_072802361.1 or WP_072802892.1

62. Glycolate oxidase
   Glycolate + Ubiquinone-8 → Glyoxylate + Ubiquinol-8  (cytosol)
   Genes: WP_072807034.1

63. Glycolate oxidase
   Glycolate + Menaquinone 8 → Glyoxylate + Menaquinol 8  (cytosol)
   Genes: WP_072807034.1

64. Glycolate oxidase
   2-Demethylmenaquinone 8 + Glycolate → 2-Demethylmenaquinol 8 + Glyoxylate  (cytosol)
   Genes: WP_072807034.1

65. Phosphomannomutase, EC 5.4.2.8
   D-Mannose 1-phosphate ⇌ D-Mannose 6-phosphate  (cytosol)
   Genes: WP_072806604.1 or WP_072806713.1 or WP_072807218.1

66. Mannose-6-phosphate isomerase, EC 5.3.1.8
   D-Mannose 6-phosphate ⇌ D-Fructose 6-phosphate  (cytosol)
   Genes: WP_072803311.1 or WP_072806712.1

67. D-fructose 6-phosphate phosphatase
   D-Fructose 6-phosphate + H2O → D-Fructose + Phosphate  (cytosol)
   Genes: WP_072805670.1

68. Hexokinase (D-fructose:ATP), EC 2.7.1.4
   ATP + D-Fructose → ADP + D-Fructose 6-phosphate + H+  (cytosol)
   Genes: WP_072805308.1 or WP_072805900.1

69. Mannose 6-phosphate phosphatase
   H2O + D-Mannose 6-phosphate → D-Mannose + Phosphate  (cytosol)
   Genes: WP_072801492.1 or WP_072805670.1

70. Hexokinase (D-mannose:ATP), EC 2.7.1.7
   ATP + D-Mannose → ADP + H+ + D-Mannose 6-phosphate  (cytosol)

71. Phosphopentomutase 2 (deoxyribose), EC 5.4.2.7
   2-Deoxy-D-ribose 1-phosphate ⇌ 2-Deoxy-D-ribose 5-phosphate  (cytosol)

72. Deoxyribose-phosphate aldolase, EC 4.1.2.4
   2-Deoxy-D-ribose 5-phosphate → Acetaldehyde + Glyceraldehyde 3-phosphate  (cytosol)
   Genes: WP_072804335.1

73. L-rhamnose isomerase, EC 5.3.1.14
   L-Rhamnose ⇌ L-Rhamnulose  (cytosol)
   Genes: WP_072804773.1

74. Rhamnulokinase, EC 2.7.1.5
   ATP + L-Rhamnulose → ADP + H+ + L-Rhamnulose 1-phosphate  (cytosol)
   Genes: WP_072804767.1

75. Rhamnulose-1-phosphate aldolase, EC 4.1.2.19
   L-Rhamnulose 1-phosphate ⇌ Dihydroxyacetone phosphate + L-Lactaldehyde  (cytosol)

76. Lactaldehyde dehydrogenase, EC 1.2.1.22
   H2O + L-Lactaldehyde + NAD+ → 2 H+ + L-Lactate + NADH  (cytosol)
   Genes: WP_072802558.1 or WP_072802963.1 or WP_072803364.1 or WP_072806194.1

77. Taurine dioxygenase, EC 1.14.11.17
   2-Oxoglutarate + O2 + Taurine → Aminoacetaldehyde + CO2 + H+ + Sulfite + Succinate  (cytosol)
   Genes: WP_072803863.1

78. UDPglucose 4-epimerase, EC 5.1.3.2
   UDPglucose ⇌ UDPgalactose  (cytosol)
   Genes: WP_072801999.1 or WP_072802745.1 or WP_072803072.1 or WP_072803292.1 or WP_072803659.1 or WP_072804594.1 or WP_072805542.1 or WP_072806258.1

79. 3-methyl-2-oxobutanoate dehydrogenase (ferredoxin)
   3-Methyl-2-oxobutanoate + CoA + Ferredoxin (oxidized form 4:2) ⇌ CO2 + H+ + Isobutyryl-CoA + Ferredoxin (reduced form 4:2)  (cytosol)

80. Xylose isomerase, EC 5.3.1.5
   D-Xylose ⇌ D-Xylulose  (cytosol)

81. Xylulokinase, EC 2.7.1.17
   ATP + D-Xylulose → ADP + H+ + D-Xylulose 5-phosphate  (cytosol)
   Genes: WP_072804199.1

82. Amylomaltase (maltotriose), EC 2.4.1.25
   Maltose + Maltotriose → D-Glucose + Maltotetraose  (cytosol)
   Genes: WP_072802688.1

83. Amylomaltase (maltotetraose), EC 2.4.1.25
   Maltose + Maltotetraose → D-Glucose + Maltopentaose  (cytosol)
   Genes: WP_072802688.1

84. Amylomaltase (maltopentaose), EC 2.4.1.25
   Maltose + Maltopentaose → D-Glucose + Maltohexaose  (cytosol)
   Genes: WP_072802688.1

85. Amylomaltase (maltohexaose), EC 2.4.1.25
   Maltose + Maltohexaose → D-Glucose + Maltoheptaose  (cytosol)
   Genes: WP_072802688.1

86. Maltodextrin phosphorylase (maltoheptaose), EC 2.4.1.1
   Maltoheptaose + Phosphate ⇌ D-Glucose 1-phosphate + Maltohexaose  (cytosol)

87. Maltodextrin phosphorylase (maltohexaose), EC 2.4.1.1
   Maltohexaose + Phosphate ⇌ D-Glucose 1-phosphate + Maltopentaose  (cytosol)

88. Phosphoglucomutase, EC 5.4.2.5
   D-Glucose 1-phosphate ⇌ D-Glucose 6-phosphate  (cytosol)
   Genes: WP_072802892.1 or WP_072807342.1

89. Alpha,alpha-trehalose-phosphate synthase (UDP-forming), EC 2.4.1.15
   D-Glucose 6-phosphate + UDPglucose → H+ + Alpha,alpha'-Trehalose 6-phosphate + UDP  (cytosol)
   Genes: WP_072803712.1

90. Trehalose-phosphatase, EC 3.1.3.12
   H2O + Alpha,alpha'-Trehalose 6-phosphate → Phosphate + Trehalose  (cytosol)
   Genes: WP_072803780.1

91. Maltose trehalose isomerase, EC 5.4.99.16
   Trehalose ⇌ Maltose  (cytosol)
   Genes: WP_072805549.1

92. Maltodextrin glucosidase (maltopentaose), EC 3.2.1.74
   H2O + Maltopentaose → D-Glucose + Maltotetraose  (cytosol)

93. Maltodextrin glucosidase (maltotetraose)
   H2O + Maltotetraose → D-Glucose + Maltotriose  (cytosol)
   Genes: WP_072807143.1

94. Maltodextrin glucosidase (maltotriose), EC 3.2.1.20
   H2O + Maltotriose → D-Glucose + Maltose  (cytosol)
   Genes: WP_072807143.1

95. Ribose 5-phosphate phosphatase
   H2O + Alpha-D-Ribose 5-phosphate → Phosphate + D-Ribose  (cytosol)
   Genes: WP_072805670.1

96. Ribokinase, EC 2.7.1.15
   ATP + D-Ribose → ADP + H+ + Alpha-D-Ribose 5-phosphate  (cytosol)
   Genes: WP_072802486.1

Genes: WP_072807285.1, WP_072804752.1, WP_072805371.1, WP_072803233.1, WP_072803545.1, WP_072803264.1, WP_072803369.1, WP_084727290.1, WP_072802385.1, WP_072802963.1, WP_072804362.1, WP_084727934.1, WP_072802558.1, WP_072803275.1, WP_072803364.1, WP_072804907.1, WP_072805831.1, WP_072806194.1, WP_072801681.1, WP_072802964.1, WP_072802688.1, WP_072806969.1, WP_072802741.1, WP_072804987.1, WP_072807246.1, WP_084727741.1, WP_084727743.1, WP_072805943.1, WP_084727639.1, WP_072801966.1, WP_072803692.1, WP_072803188.1, WP_072803232.1, WP_072802569.1, WP_072804335.1, WP_072805670.1, WP_072803041.1, WP_072802020.1, WP_072806106.1, WP_072804222.1, WP_072801610.1, WP_072806514.1, WP_072804743.1, WP_072804747.1, WP_072807034.1, WP_072807284.1, WP_072804014.1, WP_072805308.1, WP_072805900.1, WP_072803801.1, WP_072806111.1, WP_072801611.1, WP_072804741.1, WP_072803263.1, WP_072807202.1, WP_072807204.1, WP_072802368.1, WP_072803231.1, WP_072803311.1, WP_072806712.1, WP_072804724.1, WP_072803996.1, WP_072807158.1, WP_072806186.1, WP_072807143.1, WP_072802648.1, WP_084727373.1, WP_072803026.1, WP_072801850.1, WP_084727167.1, WP_072801492.1, WP_072805549.1, WP_072806154.1, WP_072802773.1, WP_072802505.1, WP_084727243.1, WP_072802767.1, WP_072802768.1, WP_072802769.1, WP_072802770.1, WP_072803050.1, WP_072802766.1, WP_072801824.1, WP_072801960.1, WP_072802361.1, WP_072802892.1, WP_072807342.1, WP_072806604.1, WP_072806713.1, WP_072807218.1, WP_072802486.1, WP_072804773.1, WP_072804767.1, WP_072803863.1, WP_072803780.1, WP_072803712.1, WP_072801999.1, WP_072802745.1, WP_072803072.1, WP_072803292.1, WP_072803659.1, WP_072804594.1, WP_072805542.1, WP_072806258.1, WP_072804199.1